Multi-process regulation > Programmed Cell Death (PCD) system > LSD-interacting PCD regulatory protein (GILP)
Amborella trichopoda, MapMan bin assignment (PLAZA 5.0)

Identifier: 27.2.2
Parent bin: Multi-process regulation > Programmed Cell Death (PCD) system

Genes assigned to this bin (1):
- ATR0582G064
